CDC23
Organism: Homo sapiens
Evidence: text mining, prediction, high-throughput screens or automatic expansion of pathway diagrams; not curated as such by hand
Identifier: Q9UJX2
Protein name: Cell division cycle protein 23 homolog

Text-mined or predicted regulation:
- DYRK1A (Dual specificity tyrosine-phosphorylation-regulated kinase 1A) acts on CDC23 [Sparser; PMID 33863878]
- MAPK8 (Mitogen-activated protein kinase 8) acts on CDC23 [NetworKIN; PMID 17570479]
- RPS6KA3 (Ribosomal protein S6 kinase alpha-3) acts on CDC23 [NetworKIN; PMID 17570479]
- E2F4 (Transcription factor E2F4) regulates transcription of CDC23 [HTRIdb, PAZAR, DoRothEA confidence D; PMID 17531812]
- Transcription factors without a cited paper, each regulates transcription of CDC23: CEBPA, E2F1, EGR1, ETS1, FOS, FOXA1, STAT1, TFAP2C [PAZAR, DoRothEA confidence D]; CTCF [ARACNe-GTEx, PAZAR, DoRothEA confidence D]; SNAPC4 [ReMap, DoRothEA confidence D]
- Phosphorylation at Thr562 by MAPK8 [KEA; PMID 17570479]
- Phosphorylation at Ser588 by DYRK1A [Sparser; PMID 33863878]